# Protein modification > phosphorylation > CMGC protein kinase superfamily > protein kinase (MAPK)

Organism: Physcomitrium patens
Source: MapMan bin assignment (PLAZA 5.0)

Genes assigned to this bin (9):
LOC112278081, LOC112284802, LOC112284922, LOC112287053, LOC112288706, LOC112288821, LOC112289634, LOC112292587, Pp3c25_5330

Identifier: 18.4.3.6
Parent bin: Protein modification > phosphorylation > CMGC protein kinase superfamily
